GMP biosynthesis in Marinomonas posidonica IVIA-Po-181

Class: Purine metabolism. Proteins placed by automatic annotation (unreviewed entries).

Sub-pathway: GMP from XMP (L-Gln route)
Step 1 of 1: GMP synthase (glutamine-hydrolyzing) (EC 6.3.5.2). Genes: guaA (Mar181_3258, F6CTB4)
  XMP + L-glutamine + ATP + H2O = GMP + L-glutamate + AMP + diphosphate + 2 H(+) [RHEA:11680]
